Prephenate biosynthesis in Solimonas aquatica

Class: Metabolic intermediate biosynthesis. Proteins placed by automatic annotation (unreviewed entries).

Sub-pathway: prephenate from chorismate
Step 1 of 1: chorismate mutase (EC 5.4.99.5); prephenate dehydratase (EC 4.2.1.51). Genes: SAMN04488038_101183 (A0A1H8ZW10)
  chorismate = prephenate [RHEA:13897]
  prephenate + H(+) = 3-phenylpyruvate + CO2 + H2O [RHEA:21648]
